EMBL GEMs Roseicitreum antarcticum CGMCC 1 8894: Folate Metabolism
Organism: Roseicitreum antarcticum CGMCC 1 8894
11 reactions and 9 genes.
The model file names no subsystems; reactions are grouped by the subsystem or pathway that their identifiers have in BiGG, VMH, KEGG or MetaCyc, so a group may be only a fragment of its pathway.

- Glycolaldehyde + H2O + NAD+ -> Glycolate + 2 H+ + NADH in the cytosol. Glycolaldehyde dehydrogenase (EC 1.2.1.21), encoded by WP_092889211.1 or WP_092892303.1.
- ATP + 2 Amino 4 hydroxy 6 hydroxymethyl 7 8 dihydropteridine -> AMP + H+ + 2 Amino 4 hydroxy 6 hydroxymethyl 7 8 dihydropteridine diphosphate in the cytosol. 2-amino-4-hydroxy-6-hydroxymethyldihydropteridine diphosphokinase, encoded by WP_092890189.1.
- 4-Aminobenzoate + 2 Amino 4 hydroxy 6 hydroxymethyl 7 8 dihydropteridine diphosphate -> Dihydropteroate + Diphosphate in the cytosol. Dihydropteroate synthase (EC 2.5.1.15), encoded by WP_092886510.1 or WP_092890189.1.
- 5,10-Methylenetetrahydrofolate + NADP+ <-> 5,10-Methenyltetrahydrofolate + NADPH in the cytosol. Methylenetetrahydrofolate dehydrogenase (NADP) (EC 1.5.1.5), encoded by WP_092887683.1.
- H2O + 5,10-Methenyltetrahydrofolate <-> 10-Formyltetrahydrofolate + H+ in the cytosol. Methenyltetrahydrofolate cyclohydrolase (EC 3.5.4.9), encoded by WP_092887683.1.
- H2O + 5,10-Methenyltetrahydrofolate -> 5-Formyltetrahydrofolate + H+ in the cytosol. Tetrahydrofolate aminomethyltransferase (EC 2.1.2.10), encoded by WP_092886176.1.
- 5-Formyltetrahydrofolate + H+ -> H2O + 5,10-Methenyltetrahydrofolate in the cytosol. Aminomethyltransferase (EC 2.1.2.10), encoded by WP_092886780.1.
- 5-Formyltetrahydrofolate + ATP -> ADP + 5,10-Methenyltetrahydrofolate + Phosphate in the cytosol. 5 formethyltetrahydrofolate cyclo ligase (EC 6.3.3.2), encoded by WP_092886780.1.
- 5,10-Methylenetetrahydrofolate + NAD+ -> 5,10-Methenyltetrahydrofolate + NADH in the cytosol. Methylenetetrahydrofolate dehydrogenase  NAD (EC 1.5.1.15), encoded by WP_092891606.1.
- 2 H+ + 5,10-Methylenetetrahydrofolate + NADH -> 5-Methyltetrahydrofolate + NAD+ in the cytosol. 5,10-methylenetetrahydrofolate reductase (NADH) (EC 1.5.1.20), encoded by WP_092885186.1.
- H+ + 5,10-Methylenetetrahydrofolate + NADH -> 5-Methyltetrahydrofolate + NAD+ in the cytosol. 5,10-methylenetetrahydrofolate reductase (NADH) (EC 1.5.1.20), encoded by WP_092885186.1.